Organism: Geodermatophilus telluris. Proteins placed by automatic annotation (unreviewed entries).

Sub-pathway: 5-phospho-alpha-D-ribose 1-diphosphate from D-ribose 5-phosphate (route I)
Step 1 of 1: ribose-phosphate diphosphokinase (EC 2.7.6.1). Genes: prs (SAMN05660690_1642, A0A1G6M1A7)
  D-ribose 5-phosphate + ATP = 5-phospho-alpha-D-ribose 1-diphosphate + AMP + H(+) [RHEA:15609]

Pathway: 5-phospho-alpha-D-ribose 1-diphosphate biosynthesis (metabolic intermediate biosynthesis) in Geodermatophilus telluris.
